Lipoate biosynthesis in Cardinium endosymbiont cEper1 of Encarsia pergandiella

Genome GCF_000304455.1 (Bacteroidota); 2 of 3 orthologous groups present.

- LipA, Lipoate synthase (COG0320; EC 2.8.1.8): AL022_RS03405 (WP_014934884.1, 289 aa)
  [[Fe-S] cluster scaffold protein carrying a second [4Fe-4S](2+) cluster] + N(6)-octanoyl-L-lysyl-[protein] + 2 oxidized [2Fe-2S]-[ferredoxin] + 2 S-adenosyl-L-methionine + 4 H(+) = [[Fe-S] cluster scaffold protein] + N(6)-[(R)-dihydrolipoyl]-L-lysyl-[protein] + 4 Fe(3+) + 2 hydrogen sulfide + 2 5'-deoxyadenosine + 2 L-methionine + 2 reduced [2Fe-2S]-[ferredoxin]
- LipB, Lipoate-protein ligase B (COG0321; EC 2.3.1.181): AL022_RS01440 (WP_014934469.1, 235 aa)
  octanoyl-[ACP] + L-lysyl-[protein] = N(6)-octanoyl-L-lysyl-[protein] + holo-[ACP] + H(+)
Not found in this genome: LplA (COG0095)
